Thiamine diphosphate biosynthesis in Mycetocola zhadangensis

Class: Cofactor biosynthesis. Proteins placed by automatic annotation (unreviewed entries).

Sub-pathway: thiamine diphosphate from thiamine phosphate
Step 1 of 1: thiamine-phosphate kinase (EC 2.7.4.16). Genes: thiL (D9V28_02975, A0A3L7J5L8)
  thiamine phosphate + ATP = thiamine diphosphate + ADP [RHEA:15913]
